Organism: Populus trichocarpa
Source: PlantGSEA

Genes (1):
- Potri.005G178300

Set: KEGG_CHLOROPHYLLIDE_A_OXYGENASE
chlorophyllide a oxygenase
